Pathway: Phosphotransferase system (PTS) - Stenotrophomonas rhizophila
KEGG pathway srh02060
Organism: Stenotrophomonas rhizophila (Prokaryotes > Bacteria > other Gammaproteobacteria > Stenotrophomonas)
Genes are placed on KEGG's reference pathway by orthology. The organism may not use every step.
Class: Environmental Information Processing > Membrane transport

[Interactions and regulation (reference wiring, genes placed by orthology)]
  BAY15_1102 [ptsI] activates BAY15_1103 [ptsH] by phosphorylation.
  BAY15_1103 [ptsH] activates BAY15_1104 [manXa] by phosphorylation.
  BAY15_1104 [manXa] is linked to D-Mannose 6-phosphate (relation type not given).
  D-Mannose is linked to BAY15_1104 [manXa] (relation type not given).
  Nitrogen is linked to BAY15_1107 [ptsN] (relation type not given).

[Genes]
  BAY15_1102: phosphoenolpyruvate-protein phosphotransferase [K08483; EC 2.7.3.9]
  BAY15_1103: phosphocarrier protein HPr [K02784]
  BAY15_1104: PTS system fructose IIA component family protein [K02793; EC 2.7.1.191]
  BAY15_1107: PTS fructose transporter subunit IIA [K02806; EC 2.7.1.-]
